EMBL GEMs Castellaniella defragrans 65Phen: Cofactor and Prosthetic Group Biosynthesis
Organism: Castellaniella defragrans 65Phen
133 reactions and 112 genes.
The model file names no subsystems; reactions are grouped by the subsystem or pathway that their identifiers have in BiGG, VMH, KEGG or MetaCyc, so a group may be only a fragment of its pathway.

1. 4-amino-4-deoxychorismate synthase (ADCS), EC 2.6.1.85
   Chorismate + L-Glutamine → 4-amino-4-deoxychorismate + L-Glutamate  (cytosol)
   Genes: WP_084330865.1 or (WP_043684919.1 and WP_084330865.1)

2. 4-aminobenzoate synthase (ADCL), EC 4.1.3.38
   4-amino-4-deoxychorismate → 4-Aminobenzoate + H+ + Pyruvate  (cytosol)
   Genes: WP_043682537.1 or WP_084330865.1

3. 1-deoxy-D-xylulose 5-phosphate synthase (DXPS), EC 2.2.1.7
   Glyceraldehyde 3-phosphate + H+ + Pyruvate → CO2 + 1-deoxy-D-xylulose 5-phosphate  (cytosol)
   Genes: WP_043687072.1

4. 1-deoxy-D-xylulose reductoisomerase (DXPRIi), EC 1.1.1.267
   1-deoxy-D-xylulose 5-phosphate + H+ + Nicotinamide adenine dinucleotide phosphate - reduced → 2-C-methyl-D-erythritol 4-phosphate + Nicotinamide adenine dinucleotide phosphate  (cytosol)
   Genes: WP_043682494.1

5. 2-C-methyl-D-erythritol 4-phosphate cytidylyltransferase (MEPCT), EC 2.7.7.60
   2-C-methyl-D-erythritol 4-phosphate + CTP + H+ → 4-(cytidine 5'-diphospho)-2-C-methyl-D-erythritol + Diphosphate  (cytosol)
   Genes: WP_052355619.1

6. 4-(cytidine 5'-diphospho)-2-C-methyl-D-erythritol kinase (CDPMEK), EC 2.7.1.148
   4-(cytidine 5'-diphospho)-2-C-methyl-D-erythritol + ATP → 2-phospho-4-(cytidine 5'-diphospho)-2-C-methyl-D-erythritol + ADP + H+  (cytosol)
   Genes: WP_084330736.1

7. 2-C-methyl-D-erythritol 2,4-cyclodiphosphate synthase (MECDPS), EC 4.6.1.12
   2-phospho-4-(cytidine 5'-diphospho)-2-C-methyl-D-erythritol → 2-C-methyl-D-erythritol 2,4-cyclodiphosphate + CMP  (cytosol)
   Genes: WP_043680789.1

8. 2C-methyl-D-erythritol 2,4 cyclodiphosphate dehydratase (MECDPDH2)
   2-C-methyl-D-erythritol 2,4-cyclodiphosphate + Nicotinamide adenine dinucleotide - reduced → 1-hydroxy-2-methyl-2-(E)-butenyl 4-diphosphate + H2O + Nicotinamide adenine dinucleotide  (cytosol)
   Genes: WP_052355699.1

9. 1-hydroxy-2-methyl-2-(E)-butenyl 4-diphosphate reductase (dmpp) (DMPPS), EC 1.17.1.2
   H+ + 1-hydroxy-2-methyl-2-(E)-butenyl 4-diphosphate + Nicotinamide adenine dinucleotide - reduced → Dimethylallyl diphosphate + H2O + Nicotinamide adenine dinucleotide  (cytosol)
   Genes: WP_043686168.1 or WP_052356043.1

10. Dimethylallyltranstransferase (DMATT), EC 2.5.1.1
   Dimethylallyl diphosphate + Isopentenyl diphosphate → Geranyl diphosphate + Diphosphate  (cytosol)
   Genes: WP_043683428.1

11. Geranyltranstransferase (GRTT), EC 2.5.1.10
   Geranyl diphosphate + Isopentenyl diphosphate → Farnesyl diphosphate + Diphosphate  (cytosol)
   Genes: WP_043683376.1 or WP_043683428.1

12. Heme O synthase (HEMEOS), EC 2.5.1.-
   Farnesyl diphosphate + H2O + Protoheme → Heme O + Diphosphate  (cytosol)
   Genes: WP_043679577.1

13. Octaprenyl pyrophosphate synthase (OCTDPS), EC 2.5.1.90
   Farnesyl diphosphate + 5 Isopentenyl diphosphate → All-trans-Octaprenyl diphosphate + 5 Diphosphate  (cytosol)
   Genes: WP_084330493.1

14. 1,4-dihydroxy-2-naphthoate octaprenyltransferase (DHNAOT)
   1,4-Dihydroxy-2-naphthoate + All-trans-Octaprenyl diphosphate → 2-Demethylmenaquinone 8 + CO2 + H+ + Diphosphate  (cytosol)

15. S-adenosylmethione:2-demethylmenaquinone methyltransferase (AMMQT8_2)
   2-Demethylmenaquinone 8 + S-Adenosyl-L-methionine → S-Adenosyl-L-homocysteine + H+ + Menaquinone 8  (cytosol)
   Genes: WP_043680144.1

16. L-aspartate oxidase (ASPO4)
   L-Aspartate + Menaquinone 8 → H+ + Iminoaspartate + Menaquinol 8  (cytosol)
   Genes: WP_043682616.1

17. Quinolinate synthase (QULNS), EC 2.5.1.72
   Dihydroxyacetone phosphate + Iminoaspartate → 2 H2O + Phosphate + Quinolinate  (cytosol)
   Genes: WP_043686762.1

18. Nicotinate-nucleotide diphosphorylase (carboxylating) (NNDPR), EC 2.4.2.19
   2 H+ + 5-Phospho-alpha-D-ribose 1-diphosphate + Quinolinate → CO2 + Nicotinate D-ribonucleotide + Diphosphate  (cytosol)
   Genes: WP_043682612.1 or WP_052355640.1

19. Hydroxybenzoate octaprenyltransferase (HBZOPT), EC 2.5.1.39
   4-Hydroxybenzoate + All-trans-Octaprenyl diphosphate → 3-Octaprenyl-4-hydroxybenzoate + Diphosphate  (cytosol)
   Genes: WP_043679550.1

20. Octaprenyl-hydroxybenzoate decarboxylase (OPHBDC), EC 4.1.1.98
   3-Octaprenyl-4-hydroxybenzoate + H+ → 2-Octaprenylphenol + CO2  (cytosol)
   Genes: WP_043684225.1 or WP_084330480.1 or (WP_043684225.1 and WP_084330480.1)

21. 2-Octaprenylphenol hydroxylase (OPHHX)
   2-Octaprenylphenol + 0.5 O2 → 2-Octaprenyl-6-hydroxyphenol  (cytosol)
   Genes: WP_043680152.1

22. Undecaprenyl diphosphate synthase (UDCPDPS), EC 2.5.1, 2.5.1.31, 2.5.1.
   Farnesyl diphosphate + 8 Isopentenyl diphosphate → 8 Diphosphate + Undecaprenyl diphosphate  (cytosol)
   Genes: WP_043682489.1

23. Isopentenyl-diphosphate D-isomerase (IPDDI), EC 5.3.3.2
   Isopentenyl diphosphate ⇌ Dimethylallyl diphosphate  (cytosol)
   Genes: WP_052355526.1

24. 1-hydroxy-2-methyl-2-(E)-butenyl 4-diphosphate reductase (ipdp) (IPDPS), EC 1.17.1.2
   H+ + 1-hydroxy-2-methyl-2-(E)-butenyl 4-diphosphate + Nicotinamide adenine dinucleotide - reduced → H2O + Isopentenyl diphosphate + Nicotinamide adenine dinucleotide  (cytosol)
   Genes: WP_043686168.1 or WP_052356043.1

25. Pyridoxine 5'-phosphate synthase (PDX5PS)
   1-deoxy-D-xylulose 5-phosphate + Nicotinamide adenine dinucleotide + O-Phospho-4-hydroxy-L-threonine → CO2 + H+ + 2 H2O + Nicotinamide adenine dinucleotide - reduced + Pyridoxine 5'-phosphate + Phosphate  (cytosol)

26. Pyridoxine 5'-phosphate oxidase (PDX5POi), EC 1.4.3.5
   O2 + Pyridoxine 5'-phosphate → Hydrogen peroxide + Pyridoxal 5'-phosphate  (cytosol)
   Genes: WP_043684079.1

27. D-alanine transaminase (ALATA_D2)
   D-Alanine + Pyridoxal 5'-phosphate → Pyridoxamine 5'-phosphate + Pyruvate  (cytosol)
   Genes: WP_043681704.1

28. Pyridoxamine 5'-phosphate oxidase (PYAM5PO), EC 1.4.3.5
   H2O + O2 + Pyridoxamine 5'-phosphate → Hydrogen peroxide + Ammonium + Pyridoxal 5'-phosphate  (cytosol)
   Genes: WP_043684079.1

29. Alanine transaminase (ALATA_L2)
   L-Alanine + Pyridoxal 5'-phosphate → Pyridoxamine 5'-phosphate + Pyruvate  (cytosol)
   Genes: WP_043681704.1

30. Thiazole phosphate synthesis (THZPSN)
   ATP + L-Cysteine + 1-deoxy-D-xylulose 5-phosphate + L-Tyrosine → 4-Methyl-5-(2-phosphoethyl)-thiazole + L-Alanine + AMP + CO2 + H+ + H2O + Diphosphate + 4-Hydroxy-benzyl alcohol  (cytosol)
   Genes: WP_043684819.1 or WP_043687704.1

31. Thiamine-phosphate diphosphorylase (TMPPP), EC 2.5.1.3
   2-Methyl-4-amino-5-hydroxymethylpyrimidine diphosphate + 4-Methyl-5-(2-phosphoethyl)-thiazole + H+ → Diphosphate + Thiamin monophosphate  (cytosol)
   Genes: WP_043687970.1

32. Thiamine-phosphate kinase (TMPK), EC 2.7.4.16
   ATP + Thiamin monophosphate → ADP + Thiamine diphosphate  (cytosol)
   Genes: WP_043684819.1

33. Thiazole phosphate synthesis (THZPSN3)
   ATP + Dehydroglycine + 1-deoxy-D-xylulose 5-phosphate + H+ + IscS with bound sulfur + Nicotinamide adenine dinucleotide phosphate - reduced → 4-Methyl-5-(2-phosphoethyl)-thiazole + AMP + CO2 + 2 H2O + IscS sulfur acceptor protein + Nicotinamide adenine dinucleotide phosphate + Diphosphate  (cytosol)

34. ISC Cysteine desulfuration (ICYSDS)
   L-Cysteine + IscS sulfur acceptor protein → L-Alanine + IscS with bound sulfur  (cytosol)
   Genes: WP_033448851.1 or WP_043682911.1

35. ISC [2Fe-2S] regeneration (I2FE2SR)
   [2Fe-1S] desulfurated iron-sulfur cluster + IscS with bound sulfur + IscU scaffold protein → 4 H+ + IscS sulfur acceptor protein + IscU with bound [2Fe-2S] cluster  (cytosol)
   Genes: WP_043682911.1 and WP_052355788.1

36. ISC [2Fe-2S] Synthesis II (I2FE2SS2)
   Flavin adenine dinucleotide reduced + 2 Fe2+ + 2 IscS with bound sulfur + IscU with bound [2Fe-2S] cluster → Flavin adenine dinucleotide oxidized + 6 H+ + 2 IscS sulfur acceptor protein + IscU with two bound [2Fe-2S] clusters  (cytosol)

37. ISC [4Fe-4S] Reduction (I4FE4SR)
   Flavin adenine dinucleotide reduced + 2 H+ + IscU with two bound [2Fe-2S] clusters → Flavin adenine dinucleotide oxidized + IscU with bound [4Fe-4S] cluster  (cytosol)
   Genes: WP_052355788.1

38. ISC [4Fe-4S] Transfer (I4FE4ST)
   4 H+ + IscU with bound [4Fe-4S] cluster → [4Fe-4S] iron-sulfur cluster + IscU scaffold protein  (cytosol)
   Genes: WP_043682908.1 and WP_052355788.1

39. Lipoate synthase (LIPOS)
   [4Fe-4S] iron-sulfur cluster + 2 S-Adenosyl-L-methionine + H+ + Nicotinamide adenine dinucleotide + Octanoate (protein bound) → [2Fe-2S] iron-sulfur cluster + 2 5'-Deoxyadenosine + 2 Fe2+ + Lipoate (protein bound) + 2 L-Methionine + Nicotinamide adenine dinucleotide - reduced  (cytosol)
   Genes: WP_043681075.1

40. Biotin synthase (BTS5)
   [2Fe-2S] iron-sulfur cluster + S-Adenosyl-L-methionine + Dethiobiotin → [2Fe-1S] desulfurated iron-sulfur cluster + Biotin + 5'-Deoxyadenosine + H+ + L-Methionine  (cytosol)
   Genes: WP_052355934.1

41. Biotin synthase (BTS3r), EC 2.8.1.6
   Dethiobiotin + 2 Sulfur ⇌ Biotin + Hydrogen sulfide  (cytosol)

42. 5'-deoxyadenosine nuclosidase (5DOAN)
   5'-Deoxyadenosine + H2O → 5'-deoxyribose + Adenine  (cytosol)

43. Ferrochelatase (FCLT), EC 4.99.1.1
   Fe2+ + Protoporphyrin → 2 H+ + Protoheme  (cytosol)
   Genes: WP_043681238.1

44. Sirohydrochlorin ferrochelatase (SHCHF), EC 4.99.1.4
   Fe2+ + Sirohydrochlorin → 3 H+ + Siroheme  (cytosol)
   Genes: WP_052355604.1

45. ISC [2Fe-2S] Transfer (I2FE2ST)
   4 H+ + IscU with bound [2Fe-2S] cluster → [2Fe-2S] iron-sulfur cluster + IscU scaffold protein  (cytosol)
   Genes: WP_043682908.1 and WP_052355788.1

46. MoaD sulfuration (nadh, assumed) (MOADSUx)
   IscS with bound sulfur + MoaD Protein with bound AMP + Nicotinamide adenine dinucleotide - reduced → AMP + IscS sulfur acceptor protein + MoaD Protein with thiocarboxylate + Nicotinamide adenine dinucleotide  (cytosol)

47. Molybdopterin synthase (MPTS)
   Cyclic pyranopterin monophosphate + Cu2+ + 2 MoaD Protein with thiocarboxylate → 5 H+ + 2 MoaD Protein with carboxylate + Molybdopterin  (cytosol)

48. Molybdopterin synthase sulfurylase (MPTSS)
   ATP + H+ + MoaD Protein with carboxylate → MoaD Protein with bound AMP + Diphosphate  (cytosol)
   Genes: WP_043684078.1 or WP_043685671.1

49. Molybdopterin adenylyltransferase (MPTAT), EC 2.7.7.75
   ATP + H+ + Molybdopterin → Adenylated molybdopterin + Diphosphate  (cytosol)
   Genes: WP_043684301.1 or WP_084330711.1

50. Bis-molybdenum cofactor synthase (BMOCOS)
   Molybdenum cofactor + Adenylated molybdopterin → AMP + Bis-molybdenum cofactor + Cu2+  (cytosol)
   Genes: WP_043684304.1

51. Bis-molybdopterin guanine dinucleotide synthase (single GDP) (BMOGDS1)
   Bis-molybdenum cofactor + GTP + H+ → Bis-molybdopterin mono-guanine dinucleotide + Diphosphate  (cytosol)
   Genes: WP_084330723.1

52. Bis-molybdopterin guanine dinucleotide synthase (BMOGDS2)
   Bis-molybdopterin mono-guanine dinucleotide + GTP + H+ → Bis-molybdopterin guanine dinucleotide + Diphosphate  (cytosol)
   Genes: WP_084330723.1

53. Molybdenum cofactor synthase (MOCOS)
   2 H+ + Molybdate + Adenylated molybdopterin → AMP + Cu2+ + H2O + Molybdenum cofactor  (cytosol)
   Genes: WP_043684304.1

54. Dihydrofolate synthase (DHFS), EC 6.3.2.17
   ATP + Dihydropteroate + L-Glutamate → ADP + 7,8-Dihydrofolate + H+ + Phosphate  (cytosol)
   Genes: WP_043682471.1

55. Dihydrofolate reductase (DHFR), EC 1.5.1.3
   7,8-Dihydrofolate + H+ + Nicotinamide adenine dinucleotide phosphate - reduced ⇌ Nicotinamide adenine dinucleotide phosphate + 5,6,7,8-Tetrahydrofolate  (cytosol)
   Genes: WP_043684180.1

56. Gamma-glutamylcysteine synthetase (GLUCYS), EC 6.3.2.2
   ATP + L-Cysteine + L-Glutamate → ADP + Gamma-L-Glutamyl-L-cysteine + H+ + Phosphate  (cytosol)
   Genes: WP_043685175.1

57. Glutathione synthetase (GTHS), EC 6.3.2.3
   ATP + Gamma-L-Glutamyl-L-cysteine + Glycine → ADP + Reduced glutathione + H+ + Phosphate  (cytosol)
   Genes: WP_043682138.1

58. Formaldehyde glutathione ligase (spontaneous) (FALGTHLs), EC 4.4.1.22
   Formaldehyde + Reduced glutathione ⇌ Hydroxymethylglutathione  (cytosol)
   Genes: none (spontaneous)

59. Formaldehyde dehydrogenase (FALDH2), EC 1.1.1, 1.1.1.284
   Hydroxymethylglutathione + Nicotinamide adenine dinucleotide ⇌ S-Formylglutathione + H+ + Nicotinamide adenine dinucleotide - reduced  (cytosol)
   Genes: WP_043684459.1

60. S-Formylglutathione hydralase (SFGTHi), EC 3.1.2.12
   S-Formylglutathione + H2O → Formate + Reduced glutathione + H+  (cytosol)
   Genes: WP_043684456.1

61. Glutathione oxidoreductase (GTHOr), EC 1.8.1.7
   Oxidized glutathione + H+ + Nicotinamide adenine dinucleotide phosphate - reduced ⇌ 2 Reduced glutathione + Nicotinamide adenine dinucleotide phosphate  (cytosol)
   Genes: WP_043682452.1

62. Glutamyl-tRNA synthetase (GLUTRS), EC 6.1.1.24
   ATP + L-Glutamate + TRNA (Glu) → AMP + L-Glutamyl-tRNA(Glu) + Diphosphate  (cytosol)
   Genes: WP_043685045.1

63. Glutamyl-tRNA reductase (GLUTRR), EC 1.2.1.70
   L-Glutamyl-tRNA(Glu) + H+ + Nicotinamide adenine dinucleotide phosphate - reduced → L-Glutamate 1-semialdehyde + Nicotinamide adenine dinucleotide phosphate + TRNA (Glu)  (cytosol)
   Genes: WP_043679966.1

64. Glutamate-1-semialdehyde aminotransferase (G1SAT), EC 5.4.3.8
   L-Glutamate 1-semialdehyde ⇌ 5-Amino-4-oxopentanoate  (cytosol)
   Genes: WP_043685097.1

65. Porphobilinogen synthase (PPBNGS), EC 4.2.1.24
   2 5-Amino-4-oxopentanoate → H+ + 2 H2O + Porphobilinogen  (cytosol)
   Genes: WP_043679502.1

66. Hydroxymethylbilane synthase (HMBS), EC 4.3.1.8
   H2O + 4 Porphobilinogen → Hydroxymethylbilane + 4 Ammonium  (cytosol)
   Genes: WP_043682362.1

67. Uroporphyrinogen-III synthase (UPP3S), EC 4.2.1.75
   Hydroxymethylbilane → H2O + Uroporphyrinogen III  (cytosol)
   Genes: WP_043682364.1

68. Uroporphyrinogen methyltransferase (UPP3MT), EC 2.1.1.107
   2 S-Adenosyl-L-methionine + Uroporphyrinogen III → 2 S-Adenosyl-L-homocysteine + Dihydrosirohydrochlorin + H+  (cytosol)
   Genes: WP_052355604.1 or WP_052355745.1

69. Sirohydrochlorin dehydrogenase (NAD) (SHCHD2), EC 1.3.1.76
   Dihydrosirohydrochlorin + Nicotinamide adenine dinucleotide → H+ + Nicotinamide adenine dinucleotide - reduced + Sirohydrochlorin  (cytosol)
   Genes: WP_052355604.1

70. Uroporphyrinogen decarboxylase (uroporphyrinogen III) (UPPDC1), EC 4.1.1.37
   4 H+ + Uroporphyrinogen III → 4 CO2 + Coproporphyrinogen III  (cytosol)
   Genes: WP_043685186.1

71. Coproporphyrinogen oxidase (O2 required) (CPPPGO), EC 1.3.3.3
   Coproporphyrinogen III + 2 H+ + O2 → 2 CO2 + 2 H2O + Protoporphyrinogen IX  (cytosol)
   Genes: WP_043683287.1

72. Protoporphyrinogen oxidase (aerobic) (PPPGO), EC 1.3.3.4
   1.5 O2 + Protoporphyrinogen IX → 3 H2O + Protoporphyrin  (cytosol)
   Genes: WP_043679972.1 or WP_043681011.1

73. Oxygen Independent coproporphyrinogen-III oxidase (CPPPGO2), EC 1.3.99.22
   2 S-Adenosyl-L-methionine + Coproporphyrinogen III → 2 CO2 + 2 5'-Deoxyadenosine + 2 L-Methionine + Protoporphyrinogen IX  (cytosol)
   Genes: WP_084330567.1 or WP_084330632.1

74. O-Phospho-4-hydroxy-L-threonine:2-oxoglutarate aminotransferase (OHPBAT), EC 2.6.1.52
   L-Glutamate + 2-Oxo-3-hydroxy-4-phosphobutanoate ⇌ 2-Oxoglutarate + O-Phospho-4-hydroxy-L-threonine  (cytosol)
   Genes: WP_043681447.1

75. S-adenosylmethione:2-demthylmenaquinole methyltransferase (menaquinone 8) (AMMQLT8), EC 2.1.1.163
   2-Demethylmenaquinol 8 + S-Adenosyl-L-methionine → S-Adenosyl-L-homocysteine + H+ + Menaquinol 8  (cytosol)
   Genes: WP_043680144.1

76. 4-amino-2-methyl-5-phosphomethylpyrimidine synthetase (AMPMS)
   5-amino-1-(5-phospho-D-ribosyl)imidazole + H2O → 4-Amino-2-methyl-5-phosphomethylpyrimidine + 2 Formate + 4 H+  (cytosol)
   Genes: WP_043685116.1

77. Phosphomethylpyrimidine kinase (PMPK), EC 2.7.4.7
   4-Amino-2-methyl-5-phosphomethylpyrimidine + ATP → 2-Methyl-4-amino-5-hydroxymethylpyrimidine diphosphate + ADP  (cytosol)
   Genes: WP_043680158.1 or WP_043687970.1 or WP_052355992.1

78. 4-amino-2-methyl-5-phosphomethylpyrimidine synthetase (AMPMS2)
   5-amino-1-(5-phospho-D-ribosyl)imidazole + H2O + Nicotinamide adenine dinucleotide → 4-Amino-2-methyl-5-phosphomethylpyrimidine + 2 Formate + 3 H+ + Nicotinamide adenine dinucleotide - reduced  (cytosol)
   Genes: WP_043685116.1

79. Aspartate 1-decarboxylase (ASP1DC), EC 4.1.1.15
   L-Aspartate + H+ → Beta-Alanine + CO2  (cytosol)
   Genes: WP_043683224.1

80. Pantothenate synthase (PANTS), EC 6.3.2.1
   Beta-Alanine + ATP + (R)-Pantoate → AMP + H+ + (R)-Pantothenate + Diphosphate  (cytosol)
   Genes: WP_043680189.1

81. Pantothenate kinase (PNTK), EC 2.7.1.33
   ATP + (R)-Pantothenate → D-4'-Phosphopantothenate + ADP + H+  (cytosol)
   Genes: WP_043679615.1

82. Phosphopantothenate-cysteine ligase (PPNCL2), EC 6.3.2.5
   D-4'-Phosphopantothenate + CTP + L-Cysteine → N-((R)-4-Phosphopantothenoyl)-L-cysteine + CMP + H+ + Diphosphate  (cytosol)
   Genes: WP_043682977.1

83. Phosphopantothenoylcysteine decarboxylase (PPCDC), EC 4.1.1.36
   N-((R)-4-Phosphopantothenoyl)-L-cysteine + H+ → CO2 + Pantetheine 4'-phosphate  (cytosol)
   Genes: WP_043682977.1

84. Pantetheine-phosphate adenylyltransferase (PTPATi), EC 2.7.7.3
   ATP + H+ + Pantetheine 4'-phosphate → Dephospho-CoA + Diphosphate  (cytosol)
   Genes: WP_043684832.1

85. Dephospho-CoA kinase (DPCOAK), EC 2.7.1.24
   ATP + Dephospho-CoA → ADP + Coenzyme A + H+  (cytosol)
   Genes: WP_043680192.1

86. L-aspartate oxidase (ASPO3)
   L-Aspartate + Ubiquinone-8 → H+ + Iminoaspartate + Ubiquinol-8  (cytosol)
   Genes: WP_043682616.1

87. L-aspartate oxidase (ASPO5), EC 1.5.99
   L-Aspartate + Fumarate → H+ + Iminoaspartate + Succinate  (cytosol)
   Genes: WP_043682616.1

88. L-aspartate oxidase (ASPO6), EC 1.4.3.16
   L-Aspartate + O2 → H+ + Hydrogen peroxide + Iminoaspartate  (cytosol)
   Genes: WP_043682616.1

89. Biotin synthase (ala-L producing) (BTS2)
   L-Cysteine + Dethiobiotin → L-Alanine + Biotin + 2 H+  (cytosol)
   Genes: WP_052355934.1

90. Biotin synthase (BTS4), EC 2.8.1.6
   S-Adenosyl-L-methionine + Dethiobiotin + Sulfur → Biotin + 5'-Deoxyadenosine + H+ + L-Methionine  (cytosol)
   Genes: WP_052355934.1

91. Cyclic pyranopterin monophosphate synthase (CPMPS), EC 4.1.99.18
   GTP + H2O → Cyclic pyranopterin monophosphate + Diphosphate  (cytosol)
   Genes: WP_043684309.1 and WP_084330722.1

92. 3,4-Dihydroxy-2-butanone-4-phosphate synthase (DB4PS), EC 4.1.99.12
   D-Ribulose 5-phosphate → 3,4-dihydroxy-2-butanone 4-phosphate + Formate + H+  (cytosol)
   Genes: WP_043687890.1

93. Riboflavin synthase (RBFSa), EC 2.5.1.78
   4-(1-D-Ribitylamino)-5-aminouracil + 3,4-dihydroxy-2-butanone 4-phosphate → 6,7-Dimethyl-8-(1-D-ribityl)lumazine + 2 H2O + Phosphate  (cytosol)
   Genes: WP_043684824.1

94. Riboflavin synthase (RBFSb), EC 2.5.1.9
   2 6,7-Dimethyl-8-(1-D-ribityl)lumazine → 4-(1-D-Ribitylamino)-5-aminouracil + Riboflavin  (cytosol)
   Genes: WP_043685007.1

95. Riboflavin kinase (RBFK), EC 2.7.1.26
   ATP + Riboflavin → ADP + FMN + H+  (cytosol)
   Genes: WP_043682973.1

96. FMN adenylyltransferase (FMNAT), EC 2.7.7.2
   ATP + FMN + H+ → Flavin adenine dinucleotide oxidized + Diphosphate  (cytosol)
   Genes: WP_043682973.1

97. FMN reductase (FMNRx), EC 1.5.1.42
   FMN + H+ + Nicotinamide adenine dinucleotide - reduced → Reduced FMN + Nicotinamide adenine dinucleotide  (cytosol)
   Genes: WP_043683735.1 or WP_084330718.1

98. FMN reductase (FMNRx2), EC 1.5.1.39
   FMN + H+ + Nicotinamide adenine dinucleotide phosphate - reduced → Reduced FMN + Nicotinamide adenine dinucleotide phosphate  (cytosol)
   Genes: WP_043683735.1

99. 1,4-dihydroxy-2-napthoyl-CoA synthase (DHNCOAS)
   H+ + O-Succinylbenzoyl-CoA → 1,4-dihydroxy-2-napthoyl-CoA + H2O  (cytosol)
   Genes: WP_043683897.1

100. 1,4-dihydroxy-2-napthoyl-CoA thioesterase (DHNCOAT)
   1,4-dihydroxy-2-napthoyl-CoA + H2O → Coenzyme A + 1,4-Dihydroxy-2-naphthoate + H+  (cytosol)
   Genes: WP_043684738.1

101. Erythrose 4-phosphate dehydrogenase (E4PD), EC 1.2.1.72
   D-Erythrose 4-phosphate + H2O + Nicotinamide adenine dinucleotide ⇌ 4-Phospho-D-erythronate + 2 H+ + Nicotinamide adenine dinucleotide - reduced  (cytosol)
   Genes: WP_043682627.1

102. Erythronate 4-phosphate (4per) dehydrogenase (PERD), EC 1.1.1.290
   4-Phospho-D-erythronate + Nicotinamide adenine dinucleotide ⇌ H+ + Nicotinamide adenine dinucleotide - reduced + 2-Oxo-3-hydroxy-4-phosphobutanoate  (cytosol)

103. GDP diphosphokinase (GDPDPK), EC 2.7.6.5
   ATP + GDP → AMP + H+ + Guanosine 3',5'-bis(diphosphate)  (cytosol)
   Genes: WP_043682102.1

104. Guanosine-3',5'-bis(diphosphate) 3'-diphosphatase (PPGPPDP), EC 3.1.7.2
   H2O + Guanosine 3',5'-bis(diphosphate) → GDP + Diphosphate  (cytosol)
   Genes: WP_043682102.1

105. Glutathione hydralase (periplasmic) (GTHRDHpp), EC 3.4.19, 3.4.19.13
   Reduced glutathione + H2O → Cys-Gly + L-Glutamate  (periplasm)
   Genes: WP_052355498.1

106. GTP cyclohydrolase I (GTPCI), EC 3.5.4.16
   GTP + H2O → 2-Amino-4-hydroxy-6-(erythro-1,2,3-trihydroxypropyl)dihydropteridine triphosphate + Formate + H+  (cytosol)
   Genes: WP_043683426.1

107. Dihydroneopterin triphosphate pyrophosphatase (DNTPPA), EC 3.6.1.67
   2-Amino-4-hydroxy-6-(erythro-1,2,3-trihydroxypropyl)dihydropteridine triphosphate + H2O → Dihydroneopterin monophosphate + H+ + Diphosphate  (cytosol)
   Genes: WP_043680199.1 or WP_043681523.1 or WP_043684732.1 or WP_052355918.1 or WP_084330706.1

108. Dihydroneopterin monophosphate dephosphorylase (DNMPPA), EC 3.6.1.-
   Dihydroneopterin monophosphate + H2O → Dihydroneopterin + Phosphate  (cytosol)
   Genes: WP_043681523.1 or WP_043684732.1 or WP_052355918.1 or WP_084330706.1

109. GTP cyclohydrolase II (25drapp) (GTPCII2), EC 3.5.4.25
   GTP + 3 H2O → 2,5-Diamino-6-(ribosylamino)-4-(3H)-pyrimidinone 5'-phosphate + Formate + 2 H+ + Diphosphate  (cytosol)

110. Diaminohydroxyphosphoribosylaminopryrimidine deaminase (25drapp) (DHPPDA2), EC 3.5.4.26
   2,5-Diamino-6-(ribosylamino)-4-(3H)-pyrimidinone 5'-phosphate + H+ + H2O → 5-Amino-6-(5'-phosphoribosylamino)uracil + Ammonium  (cytosol)
   Genes: WP_084330761.1

111. 5-amino-6-(5-phosphoribosylamino)uracil reductase (APRAUR), EC 1.1.1.193
   5-Amino-6-(5'-phosphoribosylamino)uracil + H+ + Nicotinamide adenine dinucleotide phosphate - reduced → 5-Amino-6-(5'-phosphoribitylamino)uracil + Nicotinamide adenine dinucleotide phosphate  (cytosol)
   Genes: WP_084330761.1

112. Pyrimidine phosphatase (PMDPHT), EC 3.1.3.-
   5-Amino-6-(5'-phosphoribitylamino)uracil + H2O → 4-(1-D-Ribitylamino)-5-aminouracil + Phosphate  (cytosol)
   Genes: WP_043679364.1

113. GTP diphosphokinase (GTPDPK), EC 2.7.6.5
   ATP + GTP → AMP + Guanosine 3'-diphosphate 5'-triphosphate + H+  (cytosol)

114. Guanosine 3'-diphosphate 5'-triphosphate 3'-diphosphatase (GDPTPDP), EC 3.1.7.2
   Guanosine 3'-diphosphate 5'-triphosphate + H2O → GTP + Diphosphate  (cytosol)
   Genes: WP_043682102.1

115. Guanosine-5'-triphosphate,3'-diphosphate diphosphatase (GTPDPDP), EC 3.6.1.40
   Guanosine 3'-diphosphate 5'-triphosphate + H2O → H+ + Phosphate + Guanosine 3',5'-bis(diphosphate)  (cytosol)
   Genes: WP_043680538.1

116. Hydroxymethylpyrimidine kinase (ATP) (HMPK1), EC 2.7.1.49
   4-Amino-5-hydroxymethyl-2-methylpyrimidine + ATP → 4-Amino-2-methyl-5-phosphomethylpyrimidine + ADP + H+  (cytosol)
   Genes: WP_043680158.1 or WP_043687970.1 or WP_052355992.1

117. Isochorismate synthase (ICHORS), EC 5.4.4.2
   Chorismate ⇌ Isochorismate  (cytosol)
   Genes: WP_052355494.1

118. Isochorismatase (ICHORT), EC 3.3.2.1
   H2O + Isochorismate → 2,3-Dihydro-2,3-dihydroxybenzoate + Pyruvate  (cytosol)
   Genes: WP_043678855.1

119. 2,3-dihydro-2,3-dihydroxybenzoate dehydrogenase (DHBD), EC 1.3.1.28
   2,3-Dihydro-2,3-dihydroxybenzoate + Nicotinamide adenine dinucleotide ⇌ 2,3-Dihydroxybenzoate + H+ + Nicotinamide adenine dinucleotide - reduced  (cytosol)

120. 2,3-dihydroxybenzoate adenylate synthase (DHBS), EC 2.7.7.58
   2,3-Dihydroxybenzoate + ATP + H+ → (2,3-Dihydroxybenzoyl)adenylate + Diphosphate  (cytosol)
   Genes: WP_043680210.1 or WP_084330424.1

121. Enterochelin synthase (ENTCS)
   3 (2,3-Dihydroxybenzoyl)adenylate + 3 L-seryl-AMP → 6 AMP + Enterochelin + 9 H+  (cytosol)

122. 2,3-dihydroxybenzoate adenylate synthase (DHBSr), EC 2.7.7.58
   2,3-Dihydroxybenzoate + ATP → (2,3-Dihydroxybenzoyl)adenylate + Diphosphate  (cytosol)
   Genes: WP_043680210.1

123. Lipoyl(octanoyl) transferase (LIPOCT)
   H+ + Octanoyl-ACP (n-C8:0ACP) → Acyl carrier protein + Octanoate (protein bound)  (cytosol)
   Genes: WP_084330793.1

124. 3-methyl-2-oxobutanoate hydroxymethyltransferase (MOHMT), EC 2.1.2.11
   3-Methyl-2-oxobutanoate + H2O + 5,10-Methylenetetrahydrofolate → 2-Dehydropantoate + 5,6,7,8-Tetrahydrofolate  (cytosol)
   Genes: WP_043679797.1

125. 2-dehydropantoate 2-reductase (DPR), EC 1.1.1.169
   2-Dehydropantoate + H+ + Nicotinamide adenine dinucleotide phosphate - reduced → Nicotinamide adenine dinucleotide phosphate + (R)-Pantoate  (cytosol)
   Genes: WP_043681185.1 or WP_084330430.1

126. NAD diphosphatase (NADDP), EC 3.6.1.9
   H2O + Nicotinamide adenine dinucleotide → AMP + 2 H+ + NMN  (cytosol)
   Genes: WP_043683983.1 or WP_043685918.1

127. Nicotinamide-nucleotide adenylyltransferase (NMNAT), EC 2.7.7.18
   ATP + H+ + NMN → Nicotinamide adenine dinucleotide + Diphosphate  (cytosol)

128. NAD kinase (NADK), EC 2.7.1.23
   ATP + Nicotinamide adenine dinucleotide → ADP + H+ + Nicotinamide adenine dinucleotide phosphate  (cytosol)
   Genes: WP_043681233.1

129. NAD synthase (nh3) (NADS1), EC 6.3.1.5
   ATP + Deamino-NAD+ + Ammonium → AMP + H+ + Nicotinamide adenine dinucleotide + Diphosphate  (cytosol)
   Genes: WP_052355672.1

130. Nicotinic acid mononucleotide pyrophosphorylase (NAMNPP), EC 6.3.4.21
   ATP + H2O + Nicotinate + 5-Phospho-alpha-D-ribose 1-diphosphate → ADP + Nicotinate D-ribonucleotide + Phosphate + Diphosphate  (cytosol)
   Genes: WP_043683269.1

131. Naphthoate synthase (NPHS), EC 4.1.3.36
   O-Succinylbenzoyl-CoA → Coenzyme A + 1,4-Dihydroxy-2-naphthoate  (cytosol)
   Genes: WP_043683897.1

132. (L-seryl)adenylate synthase (SERASr)
   ATP + H+ + L-Serine ⇌ Diphosphate + L-seryl-AMP  (cytosol)
   Genes: WP_084330425.1

133. Tyrosine lyase (TYRL), EC 4.1.99.19
   S-Adenosyl-L-methionine + Nicotinamide adenine dinucleotide phosphate - reduced + L-Tyrosine → P-Cresol + 5'-Deoxyadenosine + Dehydroglycine + H+ + L-Methionine + Nicotinamide adenine dinucleotide phosphate  (cytosol)
   Genes: WP_043685690.1